Organism: Nitrospirillum viridazoti CBAmc. Proteins placed by automatic annotation (unreviewed entries).

Sub-pathway: alpha-ribazole from 5,6-dimethylbenzimidazole
Step 1 of 2: nicotinate-nucleotide--dimethylbenzimidazole phosphoribosyltransferase (EC 2.4.2.21). Genes: cobT (Y958_02170, A0A248JM26)
  5,6-dimethylbenzimidazole + nicotinate beta-D-ribonucleotide = alpha-ribazole 5'-phosphate + nicotinate + H(+) [RHEA:11196]

Pathway: alpha-ribazole biosynthesis (nucleoside biosynthesis) in Nitrospirillum viridazoti CBAmc.
